Organism: Clostridium collagenovorans DSM 3089. Proteins placed by automatic annotation (unreviewed entries).

Sub-pathway: AMP from ADP
Step 1 of 1: adenylate kinase (EC 2.7.4.3). Genes: adk (SAMN02745196_01651, A0A1M5WAH9)
  AMP + ATP = 2 ADP [RHEA:12973]

Sub-pathway: AMP from adenine
Step 1 of 1: adenine phosphoribosyltransferase (EC 2.4.2.7). Genes: apt (SAMN02745196_02833, A0A1M5YCT0)
  AMP + diphosphate = 5-phospho-alpha-D-ribose 1-diphosphate + adenine [RHEA:16609]

Pathway: AMP biosynthesis via salvage pathway (purine metabolism) in Clostridium collagenovorans DSM 3089.
